Polypeptide chain elongation in Anopheles melas

Class: Protein biosynthesis. Proteins placed by automatic annotation (unreviewed entries).

Other members. Genes: AMEC008700 (A0A182TUU2)
